Alanine, aspartate and glutamate metabolism in Fervidobacterium islandicum
Subsystem of KBase model GCF_000767275.2, a genome-scale metabolic model of Fervidobacterium islandicum. It holds 11 reactions and 11 genes.
The model file names no subsystems; reactions are grouped by the subsystem or pathway that their identifiers have in BiGG, VMH, KEGG or MetaCyc, so a group may be only a fragment of its pathway.

1. (S)-1-pyrroline-5-carboxylate:NAD+ oxidoreductase, EC 1.5.1.12
   2 H2O + NAD + 1-Pyrroline-5-carboxylate <-> NADH + L-Glutamate + H+  (cytosol)
   Genes: NA23_RS10015

2. L-glutamine:D-fructose-6-phosphate isomerase (deaminating), EC 2.6.1.16
   L-Glutamine + D-fructose-6-phosphate <-> L-Glutamate + D-Glucosamine phosphate  (cytosol)
   Genes: NA23_RS05310

3. L-Glutamate:NAD+ oxidoreductase (deaminating), EC 1.4.1.2, 1.4.1.3, 1.4.1.4
   H2O + NAD + L-Glutamate <-> NADH + NH3 + 2-Oxoglutarate + H+  (cytosol)
   Genes: NA23_RS06840

4. L-Glutamate:NADP+ oxidoreductase (deaminating), EC 1.4.1.3, 1.4.1.4
   H2O + NADP + L-Glutamate <-> NADPH + NH3 + 2-Oxoglutarate + H+  (cytosol)
   Genes: NA23_RS06840

5. L-Aspartate:2-oxoglutarate aminotransferase, EC 2.6.1.1
   2-Oxoglutarate + L-Aspartate <-> L-Glutamate + Oxaloacetate  (cytosol)
   Genes: NA23_RS07815 and NA23_RS05425

6. L-Glutamate:ammonia ligase (ADP-forming), EC 6.3.1.2
   ATP + NH3 + L-Glutamate -> ADP + Phosphate + L-Glutamine + H+  (cytosol)
   Genes: NA23_RS03820 and NA23_RS09365

7. L-aspartate:L-glutamine amido-ligase (AMP-forming), EC 6.3.5.4
   H2O + ATP + L-Aspartate + L-Glutamine -> PPi + AMP + L-Glutamate + 2 H+ + L-Asparagine  (cytosol)
   Genes: NA23_RS00740

8. L-Glutamate:NADP+ oxidoreductase (transaminating), EC 1.4.1.13
   NADP + 2 L-Glutamate <-> NADPH + 2-Oxoglutarate + L-Glutamine + H+  (cytosol)
   Genes: NA23_RS10150

9. L-Glutamine amidohydrolase, EC 3.5.1.2, 3.5.1.38, 6.3.5.4
   H2O + L-Glutamine -> NH3 + L-Glutamate  (cytosol)
   Genes: NA23_RS02725

10. L-Alanine:2-oxoglutarate aminotransferase, EC 2.6.1.2
   Pyruvate + L-Glutamate -> 2-Oxoglutarate + L-Alanine  (cytosol)

11. L-Asparagine amidohydrolase, EC 3.5.1.1, 3.5.1.38
   H2O + L-Asparagine -> NH3 + L-Aspartate  (cytosol)
   Genes: NA23_RS09540